CTP biosynthesis via salvage pathway in Duffyella gerundensis

Class: Pyrimidine metabolism. Proteins placed by automatic annotation (unreviewed entries).

Sub-pathway: CTP from cytidine
Step 1 of 3: uridine/cytidine kinase (EC 2.7.1.48). Genes: udk (EM595_2396, A0A0U5L6D8)
  uridine + ATP = UMP + ADP + H(+) [RHEA:16825]
  cytidine + ATP = CMP + ADP + H(+) [RHEA:24674]
